Organism: Jatropha curcas
Source: PlantRegMap
Method: promoter scan with the factor's binding motif, no further support

Genes with the motif in their promoter (1997):
Jcr4S01521.50, Jcr4U29315.10, Jcr4S20150.10, Jcr4U29205.20, Jcr4S21996.10, Jcr4S00454.40, Jcr4S01538.30, Jcr4S00433.160, Jcr4S04090.30, Jcr4S04952.20, Jcr4S01774.50, Jcr4S16055.40, Jcr4S01974.10, Jcr4S02670.10, Jcr4S03892.10, Jcr4S01477.10, Jcr4S01174.40, Jcr4S00456.100, Jcr4S15375.10, Jcr4S06717.30, Jcr4S01274.40, Jcr4S17625.20, Jcr4S04871.20, Jcr4S04229.10, Jcr4S20396.10,
Jcr4S17299.10, Jcr4S01145.10, Jcr4S00777.10, Jcr4S15051.20, Jcr4S07190.20, Jcr4S05518.30, Jcr4S19620.20, Jcr4S26505.20, Jcr4S13439.20, Jcr4S15569.20, Jcr4U34922.10, Jcr4U32329.10, Jcr4S08752.30, Jcr4S12813.10, Jcr4S18496.10, Jcr4S01573.60, Jcr4S27925.20, Jcr4S03920.10, Jcr4U32910.10, Jcr4S00733.60, Jcr4S00006.170, Jcr4S00669.20, Jcr4S00379.100, Jcr4S03691.40, Jcr4S02847.50,
Jcr4S19000.10, Jcr4S01415.60, Jcr4S06258.50, Jcr4S02762.50, Jcr4S07089.30, Jcr4S05210.20, Jcr4S02727.60, Jcr4S08219.20, Jcr4S01570.10, Jcr4S08883.10, Jcr4S04460.30, Jcr4S07054.20, Jcr4S00050.70, Jcr4S00219.70, Jcr4S06196.10, Jcr4S07223.30, Jcr4S18765.10, Jcr4S00112.120, Jcr4S04220.40, Jcr4S11297.10, Jcr4S00440.30, Jcr4S00794.10, Jcr4S00114.150, Jcr4S03529.20, Jcr4S01281.10,
Jcr4S04703.10, Jcr4S01215.80, Jcr4S03914.10, Jcr4S05458.30, Jcr4S01395.20, Jcr4S00243.80, Jcr4S05541.10, Jcr4S02140.80, Jcr4S12777.20, Jcr4S06857.20, Jcr4S11310.10, Jcr4S13679.40, Jcr4S21018.10, Jcr4S03216.20, Jcr4S00205.50, Jcr4S05113.30, Jcr4S25516.20, Jcr4S27469.10, Jcr4S05798.20, Jcr4S14617.10, Jcr4S06277.20, Jcr4S06243.10, Jcr4U31642.10, Jcr4S04654.10, Jcr4S00889.50,
Jcr4S24501.30, Jcr4S00752.140, Jcr4S01957.70, Jcr4S13760.50, Jcr4U32308.10, Jcr4S01166.20, Jcr4S01533.10, Jcr4S04526.10, Jcr4S20983.10, Jcr4S00425.40, Jcr4S11702.20, Jcr4S19159.10, Jcr4S00928.10, Jcr4S13204.20, Jcr4S04708.30, Jcr4S03885.10, Jcr4S10778.20, Jcr4S03527.10, Jcr4S17001.30, Jcr4S16120.20, Jcr4S10345.10, Jcr4S03857.20, Jcr4S07157.30, Jcr4S10464.20, Jcr4S10020.10,
Jcr4S00049.10, Jcr4S10443.10, Jcr4S21503.10, Jcr4S25928.10, Jcr4S15945.10, Jcr4S02642.60, Jcr4S04242.10, Jcr4S01982.50, Jcr4S28275.20, Jcr4S00453.30, Jcr4S24501.20, Jcr4S21426.10, Jcr4S04531.30, Jcr4S00707.20, Jcr4U39085.10, Jcr4S08928.30, Jcr4S04571.40, Jcr4S01175.40, Jcr4S03094.10, Jcr4S07213.10, Jcr4S21529.10, Jcr4S13645.30, Jcr4S23170.10, Jcr4S00059.90, Jcr4S00320.130,
Jcr4S01193.80, Jcr4S07170.40, Jcr4S01612.30, Jcr4S11500.10, Jcr4S07621.20, Jcr4S03812.20, Jcr4S00301.20, Jcr4S00111.130, Jcr4S08078.30, Jcr4S08730.30, Jcr4S15671.30, Jcr4S00779.10, Jcr4S00572.50, Jcr4S06694.10, Jcr4S26831.30, Jcr4S26814.10, Jcr4S00431.40, Jcr4S00420.20, Jcr4S01509.80, Jcr4S26237.10, Jcr4S04458.10, Jcr4S00825.20, Jcr4S06721.30, Jcr4S03270.10, Jcr4S16169.10,
Jcr4S08186.10, Jcr4S01406.20, Jcr4S09722.30, Jcr4S12267.20, Jcr4S05297.30, Jcr4S03078.10, Jcr4S26936.10, Jcr4S15434.10, Jcr4S28279.10, Jcr4S09396.10, Jcr4S13766.20, Jcr4S01484.20, Jcr4S00265.70, Jcr4S05892.10, Jcr4S03734.30, Jcr4S01616.50, Jcr4U29043.10, Jcr4S12759.10, Jcr4S03928.30, Jcr4S22334.10, Jcr4S01534.50, Jcr4S04702.20, Jcr4S03050.20, Jcr4S00228.90, Jcr4S05471.50,
Jcr4S05603.20, Jcr4S00385.180, Jcr4U29914.20, Jcr4S26813.10, Jcr4S00091.130, Jcr4U39069.10, Jcr4S11121.10, Jcr4S02270.20, Jcr4S02229.20, Jcr4S00227.140, Jcr4S14160.10, Jcr4S00021.250, Jcr4S02593.110, Jcr4S02145.40, Jcr4S01452.40, Jcr4S17539.10, Jcr4S00474.20, Jcr4S01033.20, Jcr4U29002.20, Jcr4S20518.20, Jcr4S02357.90, Jcr4S11638.20, Jcr4S16790.20, Jcr4S01276.60, Jcr4S05036.20,
Jcr4S03513.40, Jcr4S02982.20, Jcr4S02777.60, Jcr4S25412.10, Jcr4S18310.10, Jcr4S27816.20, Jcr4S00027.30, Jcr4S12353.20, Jcr4S01279.70, Jcr4S00766.10, Jcr4U29420.20, Jcr4S03453.40, Jcr4S04267.20, Jcr4U29119.20, Jcr4S00087.40, Jcr4S08520.20, Jcr4S06487.30, Jcr4S01656.40, Jcr4S04020.20, Jcr4S08473.20, Jcr4S06968.30, Jcr4S10762.10, Jcr4S00497.40, Jcr4S03396.20, Jcr4S04367.10,
Jcr4S01521.100, Jcr4S12731.20, Jcr4S07200.40, Jcr4S27284.10, Jcr4S02436.20, Jcr4S02866.50, Jcr4S00137.30, Jcr4S02751.50, Jcr4S00318.10, Jcr4S02266.20, Jcr4S00324.90, Jcr4U32372.10, Jcr4S05351.80, Jcr4S03985.20, Jcr4S05895.10, Jcr4S04182.10, Jcr4S01447.20, Jcr4S00132.190, Jcr4S08328.10, Jcr4S00615.30, Jcr4S00132.210, Jcr4S01242.20, Jcr4S01556.70, Jcr4S10913.30, Jcr4S24839.10,
Jcr4S04696.30, Jcr4U29055.10, Jcr4S08579.10, Jcr4U31485.10, Jcr4S07403.30, Jcr4S19221.10, Jcr4S08374.60, Jcr4S05526.40, Jcr4S01801.40, Jcr4S01474.110, Jcr4S02201.40, Jcr4S02346.20, Jcr4S13241.10, Jcr4S03868.30, Jcr4S02244.20, Jcr4S11402.10, Jcr4S03812.50, Jcr4S04539.10, Jcr4S10806.30, Jcr4S01608.40, Jcr4S00466.20, Jcr4S14961.10, Jcr4S07049.20, Jcr4S04246.40, Jcr4S02916.70,
Jcr4S03629.30, Jcr4S03518.40, Jcr4S19808.20, Jcr4U28959.20, Jcr4S00514.160, Jcr4S00786.40, Jcr4S03986.10, Jcr4S01015.110, Jcr4S04693.30, Jcr4S02907.10, Jcr4S01251.90, Jcr4S05457.20, Jcr4S13007.10, Jcr4S03633.10, Jcr4S03015.30, Jcr4S01758.40, Jcr4S28258.20, Jcr4S25051.10, Jcr4S02145.50, Jcr4U38574.10, Jcr4S01306.10, Jcr4S07402.20, Jcr4S06237.20, Jcr4S08398.10, Jcr4S09471.20,
Jcr4S05922.30, Jcr4U31087.20, Jcr4S00996.20, Jcr4S00052.120, Jcr4S10886.20, Jcr4S12550.10, Jcr4S02034.30, Jcr4U35784.10, Jcr4S04437.20, Jcr4S04711.20, Jcr4S04597.10, Jcr4S16815.10, Jcr4S28493.10, Jcr4S00065.160, Jcr4S00758.40, Jcr4S00357.90, Jcr4S00798.20, Jcr4S09486.20, Jcr4S11619.10, Jcr4S04897.30, Jcr4S00196.30, Jcr4S00287.140, Jcr4S01599.10, Jcr4S00701.40, Jcr4S04892.20,
Jcr4S05490.20, Jcr4S05463.10, Jcr4S06983.30, Jcr4S17632.10, Jcr4S10591.10, Jcr4S00621.60, Jcr4S04678.20, Jcr4U29150.10, Jcr4S04933.10, Jcr4S08101.30, Jcr4S01121.80, Jcr4S01763.50, Jcr4S00492.10, Jcr4S19708.10, Jcr4S08854.30, Jcr4S04309.30, Jcr4S03296.30, Jcr4S15402.20, Jcr4S01556.50, Jcr4S05252.50, Jcr4S06389.20, Jcr4S05693.40, Jcr4S11831.10, Jcr4S10074.10, Jcr4S03143.50,
Jcr4S04858.20, Jcr4S03794.10, Jcr4S03165.10, Jcr4S16785.10, Jcr4S04564.30, Jcr4S20130.30, Jcr4U30087.20, Jcr4S21416.20, Jcr4S08325.10, Jcr4S17188.10, Jcr4S08807.30, Jcr4S06140.10, Jcr4S01924.30, Jcr4S08386.10, Jcr4S04348.20, Jcr4S01179.40, Jcr4S02497.10, Jcr4S08453.30, Jcr4S01859.10, Jcr4S03304.50, Jcr4S11126.20, Jcr4S00093.140, Jcr4S04463.40, Jcr4S15099.10, Jcr4S24235.10,
Jcr4S02027.40, Jcr4S07657.30, Jcr4S00482.30, Jcr4S13119.10, Jcr4S27075.20, Jcr4S02983.20, Jcr4S05546.20, Jcr4S08613.20, Jcr4S12019.10, Jcr4S28061.10, Jcr4S03109.40, Jcr4S02298.20, Jcr4S00045.170, Jcr4S00951.50, Jcr4S02325.10, Jcr4S06717.40, Jcr4S01116.10, Jcr4S00074.80, Jcr4S00211.110, Jcr4S04307.50, Jcr4S04068.30, Jcr4S14915.10, Jcr4S02268.10, Jcr4S12668.10, Jcr4S00895.50,
Jcr4S01286.10, Jcr4S26162.10, Jcr4S01615.40, Jcr4S09352.20, Jcr4S16781.10, Jcr4U31358.10, Jcr4S08372.10, Jcr4S01650.10, Jcr4U31904.10, Jcr4S27235.10, Jcr4S00749.50, Jcr4S09356.30, Jcr4S00637.100, Jcr4S03476.30, Jcr4S22035.10, Jcr4S03116.50, Jcr4S21220.20, Jcr4S02339.10, Jcr4S07703.10, Jcr4S03193.60, Jcr4U31154.20, Jcr4S00013.240, Jcr4U31067.10, Jcr4S01957.60, Jcr4S08426.20,
Jcr4S00067.170, Jcr4S00171.20, Jcr4S01419.10, Jcr4S21935.10, Jcr4S00856.90, Jcr4S20057.20, Jcr4S00721.50, Jcr4S11396.30, Jcr4S00294.40, Jcr4S21316.10, Jcr4S01857.20, Jcr4S00577.100, Jcr4S11179.10, Jcr4S01365.20, Jcr4S01060.70, Jcr4S01918.10, Jcr4S17833.20, Jcr4S00185.60, Jcr4S10332.20, Jcr4S06850.10, Jcr4S21539.20, Jcr4S23215.10, Jcr4S06464.20, Jcr4S06401.50, Jcr4S01412.20,
Jcr4S00555.20, Jcr4S00095.30, Jcr4S00252.20, Jcr4S06169.10, Jcr4S08513.40, Jcr4U37966.10, Jcr4U30932.10, Jcr4S03519.80, Jcr4S03289.80, Jcr4S00642.90, Jcr4S06869.30, Jcr4S10435.10, Jcr4S20198.20, Jcr4S01374.50, Jcr4S02864.10, Jcr4S09962.10, Jcr4S01879.60, Jcr4S12878.10, Jcr4S21527.20, Jcr4S03164.10, Jcr4S06473.20, Jcr4S12377.10, Jcr4S01324.80, Jcr4S03146.110, Jcr4S00152.70,
Jcr4S17700.20, Jcr4S01325.30, Jcr4S00832.60, Jcr4S07982.20, Jcr4S00220.30, Jcr4S06326.20, Jcr4S12611.30, Jcr4S01117.10, Jcr4S00913.40, Jcr4S00628.90, Jcr4S07198.30, Jcr4S00137.120, Jcr4S21294.40, Jcr4S00167.190, Jcr4S25694.40, Jcr4S00073.150, Jcr4S00591.20, Jcr4S03110.30, Jcr4S02294.50, Jcr4S05382.10, Jcr4S05252.10, Jcr4S11428.50, Jcr4S00017.50, Jcr4S01215.70, Jcr4S00633.70,
Jcr4S03255.30, Jcr4S03116.20, Jcr4S11952.10, Jcr4S21421.10, Jcr4S03666.20, Jcr4S25319.10, Jcr4S09338.40, Jcr4S01413.20, Jcr4S21083.10, Jcr4S01621.80, Jcr4S06670.20, Jcr4S07257.30, Jcr4S23214.10, Jcr4S04708.20, Jcr4S00719.140, Jcr4S06842.10, Jcr4S07819.10, Jcr4S04723.20, Jcr4S17773.20, Jcr4S00985.40, Jcr4S04409.30, Jcr4S13887.10, Jcr4S14003.20, Jcr4S02904.20, Jcr4S03168.20,
Jcr4S05373.20, Jcr4S20118.20, Jcr4S02707.10, Jcr4S00227.100, Jcr4S24572.10, Jcr4S22149.10, Jcr4S04932.20, Jcr4S07087.10, Jcr4S00694.10, Jcr4S02377.10, Jcr4S01037.50, Jcr4S00052.50, Jcr4S10831.20, Jcr4S13927.10, Jcr4S11035.30, Jcr4S01438.10, Jcr4S03565.40, Jcr4S00580.10, Jcr4S11363.10, Jcr4S06460.50, Jcr4S04504.20, Jcr4S00385.40, Jcr4S00760.60, Jcr4S18191.10, Jcr4S20374.10,
Jcr4S12196.10, Jcr4S03514.20, Jcr4S11504.10, Jcr4S10941.20, Jcr4S01614.120, Jcr4S15869.10, Jcr4S06889.30, Jcr4S03325.50, Jcr4S20288.30, Jcr4S00993.70, Jcr4S01217.80, Jcr4S01364.20, Jcr4S11035.40, Jcr4S04936.20, Jcr4S27917.20, Jcr4S03347.30, Jcr4S04396.10, Jcr4S28232.20, Jcr4S01232.30, Jcr4S00244.100, Jcr4S09418.20, Jcr4S19076.20, Jcr4S07517.10, Jcr4S02546.20, Jcr4S10100.20,
Jcr4S21590.10, Jcr4S07204.20, Jcr4U29226.10, Jcr4S02469.20, Jcr4U36857.10, Jcr4S01624.10, Jcr4S04891.20, Jcr4S02357.60, Jcr4S20075.10, Jcr4S16622.30, Jcr4S02257.30, Jcr4S15893.20, Jcr4S24821.10, Jcr4S01208.30, Jcr4S03871.10, Jcr4S01639.20, Jcr4S01375.30, Jcr4S04743.40, Jcr4S01121.70, Jcr4S06109.30, Jcr4S26227.10, Jcr4S26976.10, Jcr4S04907.20, Jcr4S00497.140, Jcr4S07336.10,
Jcr4S00733.70, Jcr4S00578.80, Jcr4S01635.30, Jcr4S06586.40, Jcr4S16712.40, Jcr4S01645.30, Jcr4S04286.20, Jcr4S06766.20, Jcr4S00254.50, Jcr4U33182.10, Jcr4S02330.100, Jcr4S14329.10, Jcr4S20841.10, Jcr4S06160.30, Jcr4S01922.50, Jcr4S00925.50, Jcr4S14826.30, Jcr4S01311.20, Jcr4S15892.10, Jcr4S01007.20, Jcr4U36438.10, Jcr4S09855.60, Jcr4S02431.10, Jcr4S01153.30, Jcr4S07584.10,
Jcr4S27091.10, Jcr4S07893.20, Jcr4S20388.40, Jcr4S03634.20, Jcr4S07494.70, Jcr4S02989.40, Jcr4S10794.20, Jcr4S00343.70, Jcr4S27412.10, Jcr4S00235.10, Jcr4S05023.20, Jcr4S22791.10, Jcr4U28949.20, Jcr4S27997.30, Jcr4S02357.50, Jcr4S26264.20, Jcr4S00554.40, Jcr4S09607.30, Jcr4S03231.20, Jcr4S03324.20, Jcr4S00742.90, Jcr4U33354.10, Jcr4S20773.20, Jcr4S21173.10, Jcr4S12921.10,
Jcr4S00796.60, Jcr4S28262.20, Jcr4S06812.10, Jcr4S01283.20, Jcr4S00361.130, Jcr4S00811.30, Jcr4S08247.20, Jcr4S14209.10, Jcr4S03829.10, Jcr4S07369.20, Jcr4S00602.140, Jcr4S05341.30, Jcr4S09678.50, Jcr4S13810.10, Jcr4S12284.50, Jcr4S01173.30, Jcr4U36144.10, Jcr4S03420.20, Jcr4S02360.20, Jcr4S04553.10, Jcr4S27012.10, Jcr4S00220.20, Jcr4S02599.30, Jcr4S00981.30, Jcr4S13904.30,
Jcr4S00152.90, Jcr4S05800.10, Jcr4S06249.10, Jcr4S01619.30, Jcr4S13134.20, Jcr4S14090.10, Jcr4S04441.30, Jcr4S04263.60, Jcr4S00024.180, Jcr4S09732.40, Jcr4S25599.10, Jcr4S00352.50, Jcr4S15718.10, Jcr4S00529.130, Jcr4S12301.20, Jcr4S16593.30, Jcr4U29153.10, Jcr4S22134.10, Jcr4S01667.50, Jcr4S13407.40, Jcr4S06349.20, Jcr4U28912.20, Jcr4S11218.10, Jcr4S27965.20, Jcr4S00995.50,
Jcr4S12602.10, Jcr4U30581.10, Jcr4S00916.80, Jcr4S04481.30, Jcr4S01656.20, Jcr4S05180.10, Jcr4S07969.20, Jcr4S17173.40, Jcr4S06746.10, Jcr4S13875.10, Jcr4S00005.80, Jcr4S00575.80, Jcr4S11320.10, Jcr4S00659.20, Jcr4S02946.30, Jcr4S11543.10, Jcr4S03889.20, Jcr4S08954.10, Jcr4S00375.70, Jcr4S00298.70, Jcr4S00796.50, Jcr4U31242.10, Jcr4S07494.10, Jcr4S00172.100, Jcr4S20366.10,
Jcr4S08526.10, Jcr4S15746.10, Jcr4S02877.10, Jcr4S00684.30, Jcr4S07082.10, Jcr4S10700.20, Jcr4S09577.10, Jcr4S06352.10, Jcr4S07322.10, Jcr4S02015.40, Jcr4S07656.10, Jcr4S06847.10, Jcr4S28390.20, Jcr4S17562.10, Jcr4S02261.50, Jcr4S01997.60, Jcr4S19879.10, Jcr4S06323.20, Jcr4S16926.20, Jcr4S19561.20, Jcr4S19539.20, Jcr4S26015.10, Jcr4S00009.50, Jcr4S14798.10, Jcr4S21016.20,
Jcr4S28507.10, Jcr4S14801.10, Jcr4S22019.10, Jcr4S02898.80, Jcr4S00572.70, Jcr4S09217.40, Jcr4S19606.10, Jcr4S01342.40, Jcr4S05315.10, Jcr4S15105.20, Jcr4S11491.30, Jcr4S01465.50, Jcr4S15080.10, Jcr4S13647.10, Jcr4S07335.10, Jcr4S00003.430, Jcr4U30210.10, Jcr4S01426.90, Jcr4S17244.20, Jcr4S02107.20, Jcr4S02432.20, Jcr4S04220.10, Jcr4S05085.50, Jcr4S04048.10, Jcr4S24011.10,
Jcr4S02759.50, Jcr4S00061.30, Jcr4S00536.50, Jcr4S03917.20, Jcr4S13088.30, Jcr4S00184.10, Jcr4S00858.10, Jcr4S01150.40, Jcr4S27119.10, Jcr4S01202.30, Jcr4S02837.10, Jcr4S16026.20, Jcr4S19125.10, Jcr4S07680.20, Jcr4S03834.10, Jcr4S00075.20, Jcr4S01223.30, Jcr4S11493.10, Jcr4S05041.10, Jcr4S00894.40, Jcr4S00378.30, Jcr4S27076.10, Jcr4S00664.70, Jcr4S00247.110, Jcr4U29932.20,
Jcr4S11149.10, Jcr4U35540.10, Jcr4S28473.10, Jcr4S03236.50, Jcr4S00226.80, Jcr4S12055.10, Jcr4S07071.60, Jcr4S12902.20, Jcr4S08295.20, Jcr4S02330.40, Jcr4S21576.20, Jcr4S13983.20, Jcr4S13647.30, Jcr4S01385.80, Jcr4S04992.30, Jcr4S00720.50, Jcr4S00151.130, Jcr4U28978.10, Jcr4S04135.20, Jcr4U32006.10, Jcr4S00924.30, Jcr4S00101.50, Jcr4U29423.10, Jcr4S13134.40, Jcr4S00534.50,
Jcr4S00008.250, Jcr4S03968.30, Jcr4S20755.20, Jcr4S01798.30, Jcr4S07242.20, Jcr4S00129.30, Jcr4S01909.40, Jcr4S19082.10, Jcr4S00290.40, Jcr4S08352.20, Jcr4S00563.20, Jcr4U30541.10, Jcr4S16370.10, Jcr4S00732.70, Jcr4S01876.40, Jcr4S00406.80, Jcr4S28395.20, Jcr4S27064.10, Jcr4S01955.80, Jcr4S06298.10, Jcr4S27075.10, Jcr4S00112.20, Jcr4S01488.10, Jcr4S00103.80, Jcr4S03486.10,
Jcr4S00141.30, Jcr4S05128.20, Jcr4S03818.10, Jcr4S06815.20, Jcr4S00399.40, Jcr4S01592.20, Jcr4U31764.10, Jcr4S06500.10, Jcr4S03508.10, Jcr4S03289.20, Jcr4U29933.10, Jcr4S00249.20, Jcr4S04467.10, Jcr4S04401.20, Jcr4S02501.50, Jcr4S27380.20, Jcr4S02300.40, Jcr4S00972.30, Jcr4S03883.20, Jcr4S05149.10, Jcr4S03665.80, Jcr4S04373.10, Jcr4S03153.20, Jcr4S01848.20, Jcr4S02718.10,
Jcr4S04281.50, Jcr4S11276.20, Jcr4S01487.30, Jcr4S06120.10, Jcr4S19228.20, Jcr4S04692.10, Jcr4S08363.10, Jcr4S01330.10, Jcr4S05590.30, Jcr4S07843.10, Jcr4S01276.100, Jcr4S28238.10, Jcr4S08692.10, Jcr4S02134.10, Jcr4S20380.10, Jcr4S06082.20, Jcr4S02150.70, Jcr4S03744.40, Jcr4S09607.40, Jcr4S12687.10, Jcr4S00535.10, Jcr4S03771.20, Jcr4S01861.40, Jcr4S08475.20, Jcr4S09593.50,
Jcr4S08437.20, Jcr4S00992.50, Jcr4S16798.10, Jcr4S04027.60, Jcr4S26897.20, Jcr4S00643.60, Jcr4S00089.180, Jcr4S20581.20, Jcr4S27811.10, Jcr4S26260.20, Jcr4S01101.40, Jcr4S23150.10, Jcr4S00788.50, Jcr4U28946.20, Jcr4S25780.10, Jcr4S28520.10, Jcr4S01219.10, Jcr4U30601.10, Jcr4S04079.30, Jcr4S00138.130, Jcr4S00635.70, Jcr4S26560.10, Jcr4S13022.10, Jcr4S03040.30, Jcr4S02861.10,
Jcr4S02967.10, Jcr4S00385.130, Jcr4S00086.60, Jcr4S19441.20, Jcr4S01230.30, Jcr4S00037.240, Jcr4S00136.110, Jcr4S07396.10, Jcr4S00331.30, Jcr4S24062.10, Jcr4S01801.10, Jcr4S02190.20, Jcr4S07061.10, Jcr4S01655.20, Jcr4S02432.30, Jcr4S00659.10, Jcr4S01030.40, Jcr4S06903.10, Jcr4S13247.10, Jcr4S06677.20, Jcr4S01037.30, Jcr4S05965.10, Jcr4S07915.30, Jcr4S11069.10, Jcr4S00308.20,
Jcr4S09363.20, Jcr4S01903.80, Jcr4S20242.40, Jcr4S08329.40, Jcr4S02777.70, Jcr4S02558.80, Jcr4S20641.20, Jcr4U28860.40, Jcr4S00208.210, Jcr4S00118.70, Jcr4S01134.40, Jcr4S06790.50, Jcr4S12876.20, Jcr4U33078.10, Jcr4S03217.10, Jcr4S13356.10, Jcr4S28229.20, Jcr4S00182.40, Jcr4S01740.30, Jcr4S02405.80, Jcr4S16522.20, Jcr4S25112.10, Jcr4S04832.10, Jcr4S01676.30, Jcr4S01381.20,
Jcr4S01774.30, Jcr4S16126.20, Jcr4S25572.20, Jcr4S06194.20, Jcr4S13599.10, Jcr4S03261.20, Jcr4S08113.10, Jcr4S00160.90, Jcr4S02124.10, Jcr4S01121.120, Jcr4S00138.90, Jcr4S09525.10, Jcr4S05493.10, Jcr4S01577.10, Jcr4S12074.10, Jcr4S00038.160, Jcr4S06573.10, Jcr4U31025.20, Jcr4S08152.20, Jcr4S10198.10, Jcr4S08763.10, Jcr4S00402.10, Jcr4S26684.10, Jcr4S02010.50, Jcr4S20959.10,
Jcr4S25848.20, Jcr4S23534.10, Jcr4S03466.30, Jcr4S02991.30, Jcr4S01274.30, Jcr4S21539.10, Jcr4S02547.30, Jcr4S05579.30, Jcr4S06875.10, Jcr4S00314.50, Jcr4S00778.40, Jcr4S06182.20, Jcr4U29768.10, Jcr4S00470.80, Jcr4S08560.10, Jcr4S00716.30, Jcr4U30087.10, Jcr4S09721.40, Jcr4S09954.10, Jcr4S10091.10, Jcr4S00404.20, Jcr4S03717.10, Jcr4S25002.10, Jcr4S06874.30, Jcr4S09419.10,
Jcr4S02027.50, Jcr4S01061.40, Jcr4S04199.10, Jcr4S01631.20, Jcr4S14874.10, Jcr4S00066.100, Jcr4S00467.80, Jcr4S08252.10, Jcr4S02212.10, Jcr4U29066.10, Jcr4S07191.10, Jcr4S01331.40, Jcr4S00373.40, Jcr4S05850.10, Jcr4S03648.20, Jcr4S19550.20, Jcr4S13041.20, Jcr4S00003.80, Jcr4S00066.110, Jcr4S00998.70, Jcr4S01918.20, Jcr4S12779.10, Jcr4S01619.20, Jcr4S10426.20, Jcr4S00304.60,
Jcr4S02364.20, Jcr4S07463.20, Jcr4S15642.20, Jcr4S00122.40, Jcr4S08038.20, Jcr4S11676.10, Jcr4S10711.20, Jcr4S04437.10, Jcr4S23792.10, Jcr4S00670.20, Jcr4S01188.60, Jcr4S00335.170, Jcr4U30406.10, Jcr4S09743.20, Jcr4S05611.20, Jcr4U29833.10, Jcr4S13459.10, Jcr4S01036.10, Jcr4S01116.30, Jcr4S00832.40, Jcr4S25978.10, Jcr4S04160.40, Jcr4S02377.40, Jcr4S02563.30, Jcr4S06788.50,
Jcr4S00653.60, Jcr4S00086.50, Jcr4S02915.60, Jcr4S10839.30, Jcr4S12101.10, Jcr4S14041.10, Jcr4S27018.10, Jcr4S00785.40, Jcr4S11405.30, Jcr4S08078.10, Jcr4S02733.10, Jcr4S00243.40, Jcr4S21325.40, Jcr4S00074.130, Jcr4S01324.70, Jcr4S08327.10, Jcr4S01994.110, Jcr4S00139.190, Jcr4S01661.20, Jcr4S09654.20, Jcr4S00850.30, Jcr4S25441.20, Jcr4S06658.10, Jcr4S13752.20, Jcr4S00191.40,
Jcr4S02190.10, Jcr4S26812.30, Jcr4S00587.160, Jcr4S01214.60, Jcr4S01920.10, Jcr4S00720.20, Jcr4S00004.80, Jcr4S03605.60, Jcr4S01283.30, Jcr4S24828.10, Jcr4S10056.10, Jcr4S01735.60, Jcr4S06617.10, Jcr4S05372.20, Jcr4S13676.30, Jcr4S03733.30, Jcr4U31682.10, Jcr4S24799.10, Jcr4S13186.10, Jcr4U31705.10, Jcr4S08958.20, Jcr4S04548.40, Jcr4S20885.30, Jcr4S11719.20, Jcr4S03255.20,
Jcr4S07999.10, Jcr4S05378.20, Jcr4S01272.40, Jcr4S11952.20, Jcr4S00654.60, Jcr4S10845.20, Jcr4S04761.20, Jcr4S01275.10, Jcr4S01552.50, Jcr4S06755.20, Jcr4S00034.180, Jcr4S09052.10, Jcr4S07148.20, Jcr4S16735.10, Jcr4S08654.40, Jcr4S00117.140, Jcr4S13778.40, Jcr4S04243.30, Jcr4S11048.20, Jcr4S26854.20, Jcr4S02762.70, Jcr4S02732.50, Jcr4S15105.10, Jcr4S05468.30, Jcr4S06766.10,
Jcr4S00904.10, Jcr4S12970.20, Jcr4S00307.40, Jcr4S26098.10, Jcr4S06442.10, Jcr4S18379.30, Jcr4S00452.40, Jcr4S00576.110, Jcr4S25161.20, Jcr4S12014.20, Jcr4S00279.10, Jcr4U30556.20, Jcr4S00161.90, Jcr4U31264.10, Jcr4S23441.10, Jcr4S19638.20, Jcr4S04418.20, Jcr4S00236.50, Jcr4S19799.10, Jcr4S00979.10, Jcr4S08306.10, Jcr4S02210.40, Jcr4S02313.40, Jcr4S01201.10, Jcr4S01496.20,
Jcr4S10884.20, Jcr4S01284.50, Jcr4S16283.10, Jcr4S02195.10, Jcr4S00191.30, Jcr4S05663.20, Jcr4S12766.10, Jcr4S15057.10, Jcr4S03199.60, Jcr4S08574.20, Jcr4S02805.50, Jcr4S16001.20, Jcr4S06143.10, Jcr4S00784.20, Jcr4S00455.10, Jcr4S01367.40, Jcr4S00182.50, Jcr4S03221.40, Jcr4S02860.20, Jcr4S00632.100, Jcr4S04228.20, Jcr4S00441.40, Jcr4S27048.10, Jcr4S01203.110, Jcr4S16981.20,
Jcr4S02245.40, Jcr4S02542.30, Jcr4S06692.10, Jcr4S02458.20, Jcr4S01186.60, Jcr4S09088.30, Jcr4S03248.20, Jcr4S01434.30, Jcr4S01813.20, Jcr4S00218.50, Jcr4S05449.10, Jcr4S16121.30, Jcr4S00312.40, Jcr4U29946.10, Jcr4S00344.100, Jcr4S26568.10, Jcr4S00647.80, Jcr4S00721.70, Jcr4S19529.10, Jcr4S23138.20, Jcr4S02007.40, Jcr4S09705.30, Jcr4S06853.30, Jcr4S00093.30, Jcr4S07115.20,
Jcr4S00167.10, Jcr4S04731.10, Jcr4S00113.80, Jcr4S24953.10, Jcr4U28896.30, Jcr4S04030.30, Jcr4S03397.10, Jcr4U29200.20, Jcr4S18885.20, Jcr4S03841.20, Jcr4S03885.30, Jcr4S06190.30, Jcr4S14900.20, Jcr4S01846.50, Jcr4S01162.60, Jcr4S11150.10, Jcr4U29723.10, Jcr4S00089.50, Jcr4S02099.50, Jcr4S06216.20, Jcr4S06613.30, Jcr4S01070.110, Jcr4S03625.40, Jcr4S00807.10, Jcr4S09440.10,
Jcr4S18320.10, Jcr4S04896.20, Jcr4S01370.50, Jcr4S18658.10, Jcr4S00003.130, Jcr4S00333.90, Jcr4S13132.20, Jcr4U35910.10, Jcr4S02898.50, Jcr4S00044.40, Jcr4S10939.20, Jcr4S12650.20, Jcr4S12368.10, Jcr4U28951.40, Jcr4S28371.10, Jcr4U37878.10, Jcr4S00016.30, Jcr4S00030.300, Jcr4S27843.20, Jcr4S12740.10, Jcr4S01101.70, Jcr4S02674.70, Jcr4S13542.10, Jcr4S04652.20, Jcr4S00888.60,
Jcr4S05484.10, Jcr4S02521.20, Jcr4S11436.20, Jcr4S00057.160, Jcr4S09563.20, Jcr4S25747.10, Jcr4S03188.30, Jcr4S17134.10, Jcr4S16015.10, Jcr4S00146.40, Jcr4S01728.20, Jcr4S00990.60, Jcr4S02024.100, Jcr4S25619.10, Jcr4S01045.60, Jcr4S24692.10, Jcr4S00347.20, Jcr4S00299.30, Jcr4S00913.100, Jcr4S26236.20, Jcr4S00785.80, Jcr4S00334.10, Jcr4S26864.20, Jcr4S10982.30, Jcr4S20872.10,
Jcr4S00791.30, Jcr4S00331.60, Jcr4S20578.10, Jcr4S01691.10, Jcr4S02387.30, Jcr4S00299.60, Jcr4S06554.20, Jcr4S00911.10, Jcr4S09430.10, Jcr4S00314.80, Jcr4S05115.40, Jcr4U30920.10, Jcr4S06511.10, Jcr4S24290.20, Jcr4S09368.10, Jcr4U28967.10, Jcr4S00335.50, Jcr4S00150.230, Jcr4S05270.10, Jcr4S09162.30, Jcr4S00375.10, Jcr4S06844.10, Jcr4S00906.20, Jcr4S05070.10, Jcr4S01183.50,
Jcr4U32563.10, Jcr4S02216.40, Jcr4S28610.10, Jcr4S06366.30, Jcr4S00009.80, Jcr4S28230.10, Jcr4S13245.20, Jcr4S02779.20, Jcr4S00458.120, Jcr4S12667.10, Jcr4S09111.20, Jcr4S00720.30, Jcr4S13244.10, Jcr4S02868.10, Jcr4S15803.30, Jcr4S01386.30, Jcr4U31026.10, Jcr4S01530.10, Jcr4S26256.10, Jcr4S09085.20, Jcr4S10317.30, Jcr4S01309.30, Jcr4S02866.30, Jcr4S09338.10, Jcr4S20426.20,
Jcr4S02338.70, Jcr4S00679.20, Jcr4S03998.10, Jcr4S09566.20, Jcr4S27616.10, Jcr4S04769.10, Jcr4S02839.50, Jcr4S00140.30, Jcr4S00226.110, Jcr4S03895.40, Jcr4S01059.60, Jcr4U29037.30, Jcr4S24119.10, Jcr4S00138.80, Jcr4S05747.10, Jcr4S02652.70, Jcr4S00404.100, Jcr4U30542.10, Jcr4S25660.20, Jcr4S02607.30, Jcr4U28958.30, Jcr4S05293.10, Jcr4S00057.150, Jcr4S13632.40, Jcr4S07558.20,
Jcr4S17007.10, Jcr4S02145.30, Jcr4S00892.10, Jcr4S17921.10, Jcr4S16800.30, Jcr4S28333.20, Jcr4S10824.20, Jcr4S03046.70, Jcr4S25295.10, Jcr4S23505.10, Jcr4S13228.40, Jcr4S02867.20, Jcr4S23090.10, Jcr4S01303.30, Jcr4S03865.40, Jcr4S11945.10, Jcr4S01739.10, Jcr4S11225.10, Jcr4S05951.10, Jcr4S09866.10, Jcr4S03330.30, Jcr4S03840.30, Jcr4S27117.20, Jcr4S01186.90, Jcr4S01101.80,
Jcr4S16974.10, Jcr4S07955.40, Jcr4S01421.40, Jcr4S09742.10, Jcr4S11822.10, Jcr4S08856.30, Jcr4S21512.20, Jcr4S07778.30, Jcr4S00079.60, Jcr4S13982.10, Jcr4S25598.10, Jcr4S12524.10, Jcr4S06050.20, Jcr4S15354.20, Jcr4S09577.20, Jcr4S00992.30, Jcr4S02499.30, Jcr4S03140.10, Jcr4S05049.20, Jcr4S10218.10, Jcr4U31106.10, Jcr4S00736.110, Jcr4S10909.20, Jcr4S09224.20, Jcr4S00077.90,
Jcr4S14884.20, Jcr4S20531.50, Jcr4S05479.10, Jcr4U37578.10, Jcr4S12616.20, Jcr4S09502.10, Jcr4S00136.70, Jcr4S13695.20, Jcr4S01082.50, Jcr4S21289.10, Jcr4S16925.20, Jcr4S07789.40, Jcr4S03772.30, Jcr4S16182.30, Jcr4S20082.10, Jcr4S00007.270, Jcr4S06275.20, Jcr4S00345.100, Jcr4S11686.10, Jcr4S03019.60, Jcr4S00963.40, Jcr4S04898.30, Jcr4S10467.10, Jcr4S25079.10, Jcr4S03906.10,
Jcr4S06218.10, Jcr4S00349.90, Jcr4S15907.30, Jcr4S00332.50, Jcr4S03944.20, Jcr4S21845.10, Jcr4S02567.10, Jcr4S01671.30, Jcr4S00003.410, Jcr4S00006.70, Jcr4S03677.10, Jcr4S04402.20, Jcr4S05513.10, Jcr4S00345.90, Jcr4S09210.20, Jcr4S00947.60, Jcr4S22007.10, Jcr4S26026.30, Jcr4S02092.20, Jcr4S04970.20, Jcr4S20386.20, Jcr4S08265.30, Jcr4S06436.20, Jcr4S03471.20, Jcr4S09824.10,
Jcr4S00786.50, Jcr4S01637.20, Jcr4S00177.90, Jcr4U32656.10, Jcr4S00169.140, Jcr4S01347.40, Jcr4S16058.10, Jcr4S03542.30, Jcr4S01195.70, Jcr4S01605.60, Jcr4S04668.10, Jcr4S10593.10, Jcr4S00608.50, Jcr4S20320.10, Jcr4U30637.10, Jcr4S00227.120, Jcr4S00618.30, Jcr4S00073.140, Jcr4S01162.10, Jcr4S12801.10, Jcr4S05593.40, Jcr4S05955.10, Jcr4S11461.20, Jcr4S20592.20, Jcr4S17767.10,
Jcr4S01325.20, Jcr4S06328.20, Jcr4S18764.10, Jcr4S04125.20, Jcr4S03783.70, Jcr4S01332.10, Jcr4S07086.10, Jcr4S03894.10, Jcr4S01954.40, Jcr4S01250.30, Jcr4S00943.20, Jcr4S13118.10, Jcr4S28485.20, Jcr4U30963.10, Jcr4S00131.160, Jcr4S13009.30, Jcr4S09904.10, Jcr4S03642.40, Jcr4S03817.70, Jcr4S00628.130, Jcr4S00005.70, Jcr4S04432.30, Jcr4S00760.50, Jcr4S11157.40, Jcr4S13547.10,
Jcr4S17262.30, Jcr4S20367.10, Jcr4S23555.10, Jcr4S03202.20, Jcr4S01744.10, Jcr4S00131.30, Jcr4S06589.20, Jcr4S00089.80, Jcr4S01237.10, Jcr4S01039.10, Jcr4S23174.10, Jcr4S28183.30, Jcr4S25727.30, Jcr4S02501.70, Jcr4S08387.10, Jcr4S04137.20, Jcr4S09012.10, Jcr4S00009.220, Jcr4S02692.10, Jcr4S20873.20, Jcr4S19703.10, Jcr4S00091.140, Jcr4S07800.10, Jcr4S00654.40, Jcr4S03478.40,
Jcr4S10823.20, Jcr4S00166.40, Jcr4S01481.10, Jcr4S03984.60, Jcr4S26378.20, Jcr4S09080.10, Jcr4S00421.70, Jcr4S01084.30, Jcr4S01613.50, Jcr4S16852.20, Jcr4S06825.10, Jcr4S00890.40, Jcr4S12728.20, Jcr4S00102.10, Jcr4S04540.50, Jcr4S00027.90, Jcr4S03697.30, Jcr4S00342.10, Jcr4S10443.20, Jcr4U37278.10, Jcr4S04269.30, Jcr4S04497.40, Jcr4S05611.30, Jcr4S01944.30, Jcr4S03645.30,
Jcr4S00209.170, Jcr4S18562.10, Jcr4S05342.20, Jcr4S00295.80, Jcr4S15667.10, Jcr4S01901.30, Jcr4S07770.10, Jcr4U31604.10, Jcr4S00708.30, Jcr4S15677.20, Jcr4S02833.80, Jcr4S08891.10, Jcr4S00197.20, Jcr4U31665.10, Jcr4S00179.30, Jcr4S09572.10, Jcr4S05016.20, Jcr4S07494.40, Jcr4S00027.80, Jcr4S20384.30, Jcr4S10256.10, Jcr4S11640.10, Jcr4S02031.20, Jcr4S27380.10, Jcr4S00508.10,
Jcr4S00754.30, Jcr4S00803.60, Jcr4S01470.70, Jcr4S07574.30, Jcr4S00425.180, Jcr4S03025.10, Jcr4S23982.10, Jcr4S01797.20, Jcr4S00050.150, Jcr4S00115.60, Jcr4S02433.50, Jcr4S10181.10, Jcr4S08467.10, Jcr4S07071.40, Jcr4S05604.80, Jcr4U29051.10, Jcr4S02990.10, Jcr4S01431.90, Jcr4S23994.10, Jcr4S15339.20, Jcr4S01884.120, Jcr4S10365.30, Jcr4S05546.30, Jcr4S21542.20, Jcr4S01811.30,
Jcr4S00080.100, Jcr4S09721.20, Jcr4S05838.30, Jcr4S26619.50, Jcr4S01587.10, Jcr4S00107.30, Jcr4S16744.10, Jcr4S27413.10, Jcr4S00253.150, Jcr4S04561.10, Jcr4S02426.60, Jcr4S11472.20, Jcr4S23221.10, Jcr4S07532.10, Jcr4U32190.10, Jcr4S07459.10, Jcr4S00538.80, Jcr4S03152.30, Jcr4S13762.30, Jcr4S00168.50, Jcr4S03521.10, Jcr4S00002.450, Jcr4S09050.10, Jcr4S01062.20, Jcr4S03778.30,
Jcr4S02317.30, Jcr4S04582.30, Jcr4S05518.20, Jcr4S16247.20, Jcr4S13240.30, Jcr4S01015.130, Jcr4S20916.20, Jcr4S26024.10, Jcr4S07310.30, Jcr4S00433.50, Jcr4S27365.20, Jcr4S00359.120, Jcr4S12236.10, Jcr4S06767.10, Jcr4S01272.30, Jcr4S00144.30, Jcr4S10734.20, Jcr4S06010.40, Jcr4S06263.30, Jcr4S00461.20, Jcr4S00073.110, Jcr4S05471.100, Jcr4S00867.50, Jcr4S16317.20, Jcr4S01755.10,
Jcr4S00933.70, Jcr4S07315.20, Jcr4S03441.40, Jcr4U29191.10, Jcr4S02507.20, Jcr4S15390.20, Jcr4S26116.20, Jcr4S25113.10, Jcr4S12125.20, Jcr4U29424.10, Jcr4S03739.30, Jcr4S13134.50, Jcr4S16802.10, Jcr4S00483.80, Jcr4S02021.10, Jcr4S07630.10, Jcr4S00340.120, Jcr4S18891.10, Jcr4S00247.130, Jcr4S03074.10, Jcr4S00190.20, Jcr4S20375.20, Jcr4S01959.70, Jcr4S04285.30, Jcr4S14409.10,
Jcr4S13308.10, Jcr4S10683.10, Jcr4S00220.40, Jcr4S02709.30, Jcr4S18759.10, Jcr4S08655.10, Jcr4S09746.10, Jcr4S00377.110, Jcr4S01803.70, Jcr4S08108.30, Jcr4S00297.70, Jcr4S10490.20, Jcr4S04437.30, Jcr4S00514.170, Jcr4S00148.90, Jcr4S16082.30, Jcr4S09808.10, Jcr4S05458.20, Jcr4S08867.10, Jcr4S16590.20, Jcr4S16168.10, Jcr4S25362.10, Jcr4U35651.30, Jcr4S04094.10, Jcr4S00056.60,
Jcr4S00588.50, Jcr4S21310.10, Jcr4S15974.30, Jcr4S25327.10, Jcr4S08550.20, Jcr4S24467.10, Jcr4S03238.10, Jcr4S17242.10, Jcr4S24839.20, Jcr4S00002.250, Jcr4S03740.20, Jcr4S00224.50, Jcr4S00226.100, Jcr4S09650.30, Jcr4S00208.50, Jcr4S01229.20, Jcr4S14858.20, Jcr4S04413.20, Jcr4S02978.20, Jcr4S04767.20, Jcr4S01250.10, Jcr4S02946.20, Jcr4S06638.20, Jcr4S09263.10, Jcr4S00021.90,
Jcr4S08370.30, Jcr4S00732.30, Jcr4S00073.170, Jcr4U28952.10, Jcr4S11708.10, Jcr4S13516.20, Jcr4S05366.10, Jcr4S03594.10, Jcr4S16097.30, Jcr4S03075.10, Jcr4S01986.20, Jcr4S05768.20, Jcr4S23319.10, Jcr4S20167.50, Jcr4S03325.30, Jcr4S02741.40, Jcr4S28358.10, Jcr4S10550.10, Jcr4S00667.40, Jcr4S00605.30, Jcr4S02818.30, Jcr4S00445.90, Jcr4S22816.20, Jcr4S03753.20, Jcr4S03608.30,
Jcr4S06518.30, Jcr4S00480.10, Jcr4S04155.10, Jcr4S26298.10, Jcr4S01122.10, Jcr4S10949.20, Jcr4S03898.20, Jcr4S04049.30, Jcr4S04041.20, Jcr4S00420.70, Jcr4S00885.10, Jcr4S06306.70, Jcr4U32057.10, Jcr4S00147.20, Jcr4S09740.60, Jcr4S02125.60, Jcr4S19728.10, Jcr4S06432.30, Jcr4S00184.150, Jcr4S10152.40, Jcr4S00608.100, Jcr4S06867.20, Jcr4U32368.10, Jcr4S00716.20, Jcr4S00948.60,
Jcr4S05803.20, Jcr4S24719.10, Jcr4S00554.30, Jcr4S00200.10, Jcr4S03812.40, Jcr4S11413.10, Jcr4S09964.20, Jcr4U35445.10, Jcr4S18925.10, Jcr4S04702.10, Jcr4S26467.10, Jcr4U35091.10, Jcr4S10236.30, Jcr4S16675.30, Jcr4S01198.10, Jcr4U30534.10, Jcr4S00584.80, Jcr4S07011.20, Jcr4S01620.30, Jcr4S03956.20, Jcr4S26547.20, Jcr4S07600.40, Jcr4S02879.70, Jcr4U32923.10, Jcr4S01269.90,
Jcr4S01450.30, Jcr4S00700.90, Jcr4U30981.10, Jcr4S12537.20, Jcr4S26578.10, Jcr4S01962.70, Jcr4S06239.10, Jcr4S09082.10, Jcr4S00446.110, Jcr4S00502.50, Jcr4S13081.20, Jcr4S03146.90, Jcr4S08667.10, Jcr4S09563.10, Jcr4S13681.10, Jcr4S07430.10, Jcr4S00904.80, Jcr4S04892.10, Jcr4S00551.10, Jcr4S00727.20, Jcr4S00903.10, Jcr4S03522.40, Jcr4S02078.30, Jcr4S27937.10, Jcr4S00171.70,
Jcr4S07304.10, Jcr4S06174.50, Jcr4S07235.20, Jcr4S02649.30, Jcr4S19785.10, Jcr4S02119.10, Jcr4U32987.10, Jcr4S04620.20, Jcr4S03555.20, Jcr4S01416.90, Jcr4S25299.10, Jcr4U29482.10, Jcr4S25572.30, Jcr4S02593.90, Jcr4S01100.10, Jcr4S06619.30, Jcr4S02842.30, Jcr4S14380.10, Jcr4S10365.40, Jcr4S08326.30, Jcr4S01023.20, Jcr4S00253.90, Jcr4S03864.30, Jcr4S26117.10, Jcr4S04098.10,
Jcr4S03953.40, Jcr4S00985.10, Jcr4S01821.20, Jcr4S03792.10, Jcr4S00112.50, Jcr4S19814.20, Jcr4S00392.30, Jcr4S03943.30, Jcr4S06370.40, Jcr4S01588.30, Jcr4S10993.10, Jcr4S17192.10, Jcr4S05576.10, Jcr4S03335.50, Jcr4S28256.10, Jcr4S24171.10, Jcr4S04296.40, Jcr4S17738.10, Jcr4S03390.30, Jcr4S04779.60, Jcr4S00021.150, Jcr4S01097.50, Jcr4S14741.10, Jcr4S01229.10, Jcr4S21383.20,
Jcr4S07493.20, Jcr4S00296.100, Jcr4S19978.10, Jcr4S01986.30, Jcr4S22721.10, Jcr4S12670.10, Jcr4S00352.170, Jcr4S04669.10, Jcr4S00721.100, Jcr4S10321.10, Jcr4S03034.10, Jcr4U29215.10, Jcr4S01974.100, Jcr4S01153.40, Jcr4S05636.10, Jcr4S01876.20, Jcr4S01894.50, Jcr4S13409.20, Jcr4S13741.10, Jcr4S00360.70, Jcr4S14401.10, Jcr4S00023.40, Jcr4S06432.20, Jcr4S13192.20, Jcr4S02071.60,
Jcr4S04576.20, Jcr4S01532.50, Jcr4S00215.20, Jcr4S02567.20, Jcr4S21090.10, Jcr4S00999.10, Jcr4S02271.10, Jcr4S00098.180, Jcr4S10748.10, Jcr4S20015.20, Jcr4S00795.100, Jcr4S04600.30, Jcr4S03107.30, Jcr4S01398.20, Jcr4S02818.20, Jcr4S06898.60, Jcr4S01476.10, Jcr4S03949.50, Jcr4U29838.10, Jcr4S00024.70, Jcr4S00913.90, Jcr4S00865.10, Jcr4S01272.20, Jcr4S01668.30, Jcr4S00268.40,
Jcr4S01100.30, Jcr4S00412.90, Jcr4U28955.10, Jcr4S09421.10, Jcr4S13109.10, Jcr4S02751.30, Jcr4S25428.10, Jcr4S01316.40, Jcr4S24936.10, Jcr4S01670.20, Jcr4S19393.10, Jcr4S06140.30, Jcr4S00288.90, Jcr4S28520.20, Jcr4S28457.20, Jcr4S00292.20, Jcr4S00534.30, Jcr4S27173.20, Jcr4S01955.70, Jcr4S05677.10, Jcr4S08063.20, Jcr4S04728.20

Regulon: Jcr4S08625.10 targets
